EMBL GEMs Caldimicrobium thiodismutans TF1: Lipopolysaccharide Biosynthesis / Recycling
Organism: Caldimicrobium thiodismutans TF1
52 reactions and 21 genes.
The model file names no subsystems; reactions are grouped by the subsystem or pathway that their identifiers have in BiGG, VMH, KEGG or MetaCyc, so a group may be only a fragment of its pathway.

1. 3-deoxy -D-manno-octulosonic -acid 8-phosphate synthase, EC 2.5.1.55
   D-Arabinose 5-phosphate + H2O + Phosphoenolpyruvate → 3-Deoxy-D-manno-octulosonate 8-phosphate + Phosphate  (cytosol)
   Genes: kdsA

2. 3-deoxy-manno-octulosonate-8-phosphatase, EC 3.1.3.45
   H2O + 3-Deoxy-D-manno-octulosonate 8-phosphate → 3-Deoxy-D-manno-2-octulosonate + Phosphate  (cytosol)
   Genes: WP_068512118.1

3. 3-deoxy-manno-octulosonate cytidylyltransferase, EC 2.7.7.38
   CTP + 3-Deoxy-D-manno-2-octulosonate → CMP-3-deoxy-D-manno-octulosonate + Diphosphate  (cytosol)
   Genes: kdsB

4. 3-deoxy-D-manno-octulosonic acid transferase, EC 2.4.99.12
   CMP-3-deoxy-D-manno-octulosonate + 2,3,2'3'-Tetrakis(beta-hydroxymyristoyl)-D-glucosaminyl-1,6-beta-D-glucosamine 1,4'-bisphosphate → CMP + H+ + KDO-lipid IV(A)  (cytosol)
   Genes: THC_RS02095

5. 3-deoxy-D-manno-octulosonic acid transferase, EC 2.4.99.13
   CMP-3-deoxy-D-manno-octulosonate + KDO-lipid IV(A) → CMP + H+ + KDO(2)-lipid IV(A)  (cytosol)
   Genes: THC_RS02095

6. Endotoxin Synthesis (lauroyl transferase), EC 2.3.1.241
   Dodecanoyl-ACP (n-C12:0ACP) + KDO(2)-lipid IV(A) → Acyl carrier protein + KDO(2)-lipid IV(A) with laurate  (cytosol)

7. UDP-N-acetylglucosamine acyltransferase, EC 2.3.1.129
   (R)-3-Hydroxytetradecanoyl-[acyl-carrier protein] + UDP-N-acetyl-D-glucosamine ⇌ Acyl carrier protein + UDP-3-O-(3-hydroxytetradecanoyl)-N-acetylglucosamine  (cytosol)
   Genes: lpxA or (acpP and lpxA)

8. UDP-2-N-acetylglucose-2,3-diamine acyltransferase
   (R)-3-Hydroxytetradecanoyl-[acyl-carrier protein] + UDP-2-N-acetylglucose-2,3-diamine ⇌ Acyl carrier protein + H+ + UDP-3-N-(3-hydroxytetradecanoyl)-2-N-acetylglucosediamine  (cytosol)
   Genes: lpxA

9. UDP-3-N-2-N-acetylglucosediamine deacetylase
   H2O + UDP-3-N-(3-hydroxytetradecanoyl)-2-N-acetylglucosediamine → Acetate + UDP-3-N-(3-hydroxytetradecanoyl)-glucose-2,3-diamine  (cytosol)

10. UDP-3-N-(3-hydroxymyristoyl)glucosediamine 2-N-acyltransferase
   (R)-3-Hydroxytetradecanoyl-[acyl-carrier protein] + UDP-3-N-(3-hydroxytetradecanoyl)-glucose-2,3-diamine → Acyl carrier protein + H+ + UDP-2,3-bis(3-hydroxytetradecanoyl)glucosediamine  (cytosol)
   Genes: lpxD

11. Lipid A disaccaride synthase (glucosediaminyl)
   2,3-Bis(3-hydroxytetradecanoyl)-beta-D-glucosediamine 1-phosphate + UDP-2,3-bis(3-hydroxytetradecanoyl)glucosediamine → H+ + UDP + Lipid A Disaccharide (glucosediaminyl)  (cytosol)
   Genes: WP_068515669.1

12. Tetraacyldisaccharide 4'kinase (glucosediaminyl)
   ATP + Lipid A Disaccharide (glucosediaminyl) → ADP + H+ + 2,3,2'3'-Tetrakis(beta-hydroxymyristoyl)-D-glucosaminyl-1,6-beta-D-glucosediaminyl 1,4'-bisphosphate  (cytosol)
   Genes: lpxK

13. 3-deoxy-D-manno-octulosonic acid transferase (glucosediaminyl)
   CMP-3-deoxy-D-manno-octulosonate + 2,3,2'3'-Tetrakis(beta-hydroxymyristoyl)-D-glucosaminyl-1,6-beta-D-glucosediaminyl 1,4'-bisphosphate → CMP + H+ + KDO-lipid IV(A) (glucosediaminyl)  (cytosol)

14. 3-deoxy-D-manno-octulosonic acid transferase (glucosediaminyl)
   CMP-3-deoxy-D-manno-octulosonate + KDO-lipid IV(A) (glucosediaminyl) → CMP + H+ + KDO(2)-lipid IV(A) (glucosediaminyl)  (cytosol)

15. Endotoxin Synthesis (lauroyl transferase) (glucosediaminyl)
   Dodecanoyl-ACP (n-C12:0ACP) + KDO(2)-lipid IV(A) (glucosediaminyl) → Acyl carrier protein + KDO(2)-lipid IV(A) with laurate (glucosediaminyl)  (cytosol)

16. Endotoxin Synthesis (myristoyl transferase) (glucosediaminyl)
   Myristoyl-ACP (n-C14:0ACP) + KDO(2)-lipid IV(A) with laurate (glucosediaminyl) → Acyl carrier protein + KDO(2)-lipid (A) (glucosediaminyl)  (cytosol)

17. Heptosyltransferase I (LPS core synthesis) (glucosediaminyl)
   ADP-L-glycero-D-manno-heptose + KDO(2)-lipid (A) (glucosediaminyl) → ADP + H+ + Heptosyl-kdo2-lipidA (glucosediaminyl)  (cytosol)
   Genes: waaF

18. Heptosyltransferase II (LPS core synthesis) (glucosediaminyl)
   ADP-L-glycero-D-manno-heptose + Heptosyl-kdo2-lipidA (glucosediaminyl) → ADP + H+ + Heptosyl-heptosyl-kdo2-lipidA (glucosediaminyl)  (cytosol)
   Genes: waaF

19. Glucosyltransferase (LPS core synthesis) (glucosediamine) (glucosyl-(1->4Hep1)-heptosyl-(1->3)-heptosyl-(1->5)-kdo2-lipidA)
   UDPglucose + Heptosyl-heptosyl-kdo2-lipidA (glucosediaminyl) → H+ + UDP + Glucosyl-heptosyl-heptosyl-kdo2-lipidA (glucosediamine)  (cytosol)

20. Heptosyltransferase (LPS core synthesis) (glucosediamine) (heptosyl-(1->3Hep2)-glucosyl-(1->4Hep1)-heptosyl-(1->3)-heptosyl-(1->5)-kdo2-lipidA)
   ADP-L-glycero-D-manno-heptose + Glucosyl-heptosyl-heptosyl-kdo2-lipidA (glucosediamine) → ADP + H+ + Heptosyl-glucosyl-heptosyl-heptosyl-kdo2-lipidA (glucosediamine)  (cytosol)

21. Geobacter metallireucens modelified lipid A transport via ABC system (periplasm)
   ATP [cytosol] + H2O [cytosol] + Heptosyl-glucosyl-heptosyl-heptosyl-kdo2-lipidA (glucosediamine) [cytosol] → ADP [cytosol] + H+ [cytosol] + Phosphate [cytosol] + Heptosyl-glucosyl-heptosyl-heptosyl-kdo2-lipidA (glucosediamine) [periplasm]
   Genes: THC_RS00085

22. 4-amino-4-deoxy-L-arabinotransferase (LPS lipid A modification, periplasmic face of membrane))
   Undecaprenyl phosphate-4-amino-4-deoxy-L-arabinose + Heptosyl-glucosyl-heptosyl-heptosyl-kdo2-lipidA (glucosediamine) → Undecaprenyl phosphate + 4-Amino-4-deoxy-L-arabinose modified core oligosaccharide lipid A (G. metallireducens, variant 2)  (periplasm)
   Genes: THC_RS07725

23. G. metallireducens core lipid A transport via ABC system (periplasm to extracellular)
   ATP [cytosol] + H2O [cytosol] + 4-Amino-4-deoxy-L-arabinose modified core oligosaccharide lipid A (G. metallireducens, variant 2) [periplasm] → ADP [cytosol] + H+ [cytosol] + Phosphate [cytosol] + 4-Amino-4-deoxy-L-arabinose modified core oligosaccharide lipid A (G. metallireducens, variant 2) [extracellular space]

24. Undecaprenyl phosphate transport (cytoplasm to periplasm)
   Undecaprenyl phosphate [periplasm] → Undecaprenyl phosphate [cytosol]

25. UDP-N-2,N-3-di-(3-hydroxyacyl)glucosediamine pyrophosphatase
   H2O + UDP-2,3-bis(3-hydroxytetradecanoyl)glucosediamine → 2 H+ + UMP + 2,3-Bis(3-hydroxytetradecanoyl)-beta-D-glucosediamine 1-phosphate  (cytosol)

26. UDP-3-O-acetylglucosamine deacetylase, EC 3.5.1.108
   H2O + UDP-3-O-(3-hydroxytetradecanoyl)-N-acetylglucosamine → Acetate + UDP-3-O-(3-hydroxytetradecanoyl)-D-glucosamine  (cytosol)
   Genes: lpxC

27. UDP-3-O-(3-hydroxymyristoyl)glucosamine acyltransferase, EC 2.3.1.191
   (R)-3-Hydroxytetradecanoyl-[acyl-carrier protein] + UDP-3-O-(3-hydroxytetradecanoyl)-D-glucosamine → Acyl carrier protein + H+ + UDP-2,3-bis(3-hydroxytetradecanoyl)glucosamine  (cytosol)
   Genes: lpxD

28. Lipid A disaccaride synthase, EC 2.4.1.182
   2,3-Bis(3-hydroxytetradecanoyl)-beta-D-glucosaminyl 1-phosphate + UDP-2,3-bis(3-hydroxytetradecanoyl)glucosamine → H+ + Lipid A Disaccharide + UDP  (cytosol)
   Genes: WP_068515669.1

29. Tetraacyldisaccharide 4'kinase, EC 2.7.1.130
   ATP + Lipid A Disaccharide → ADP + H+ + 2,3,2'3'-Tetrakis(beta-hydroxymyristoyl)-D-glucosaminyl-1,6-beta-D-glucosamine 1,4'-bisphosphate  (cytosol)
   Genes: lpxK

30. UDP-sugar hydrolase, EC 3.6.1.54
   H2O + UDP-2,3-bis(3-hydroxytetradecanoyl)glucosamine → 2 H+ + 2,3-Bis(3-hydroxytetradecanoyl)-beta-D-glucosaminyl 1-phosphate + UMP  (cytosol)

31. Endotoxin Synthesis (myristoyl transferase), EC 2.3.1.243
   KDO(2)-lipid IV(A) with laurate + Myristoyl-ACP (n-C14:0ACP) → Acyl carrier protein + KDO(2)-lipid (A)  (cytosol)

32. Heptosyltransferase I (LPS core synthesis), EC 2.4
   ADP-L-glycero-D-manno-heptose + KDO(2)-lipid (A) → ADP + H+ + Heptosyl-kdo2-lipidA  (cytosol)
   Genes: waaF

33. Heptosyltransferase II (LPS core synthesis), EC 2
   ADP-L-glycero-D-manno-heptose + Heptosyl-kdo2-lipidA → ADP + H+ + Heptosyl-heptosyl-kdo2-lipidA  (cytosol)
   Genes: waaF

34. Glucosyltransferase (LPS core synthesis) (glucosyl-(1->4Hep1)-heptosyl-(1->3)-heptosyl-(1->5)-kdo2-lipidA)
   Heptosyl-heptosyl-kdo2-lipidA + UDPglucose → H+ + UDP + Glucosyl-heptosyl-heptosyl-kdo2-lipidA  (cytosol)

35. Heptosyltransferase (LPS core synthesis) (heptosyl-(1->3Hep2)-glucosyl-(1->4Hep1)-heptosyl-(1->3)-heptosyl-(1->5)-kdo2-lipidA)
   ADP-L-glycero-D-manno-heptose + Glucosyl-heptosyl-heptosyl-kdo2-lipidA → ADP + H+ + Heptosyl-glucosyl-heptosyl-heptosyl-kdo2-lipidA  (cytosol)

36. Geobacter metallireucens modelified lipid A transport via ABC system (periplasm)
   ATP [cytosol] + H2O [cytosol] + Heptosyl-glucosyl-heptosyl-heptosyl-kdo2-lipidA [cytosol] → ADP [cytosol] + H+ [cytosol] + Phosphate [cytosol] + Heptosyl-glucosyl-heptosyl-heptosyl-kdo2-lipidA [periplasm]
   Genes: THC_RS00085

37. 4-amino-4-deoxy-L-arabinotransferase (LPS lipid A modification, periplasmic face of membrane))
   Undecaprenyl phosphate-4-amino-4-deoxy-L-arabinose + Heptosyl-glucosyl-heptosyl-heptosyl-kdo2-lipidA → Undecaprenyl phosphate + 4-Amino-4-deoxy-L-arabinose modified core oligosaccharide lipid A (G. metallireducens, variant 1)  (periplasm)
   Genes: THC_RS07725

38. G. metallireducens core lipid A transport via ABC system (periplasm to extracellular)
   ATP [cytosol] + H2O [cytosol] + 4-Amino-4-deoxy-L-arabinose modified core oligosaccharide lipid A (G. metallireducens, variant 1) [periplasm] → ADP [cytosol] + H+ [cytosol] + Phosphate [cytosol] + 4-Amino-4-deoxy-L-arabinose modified core oligosaccharide lipid A (G. metallireducens, variant 1) [extracellular space]

39. Lipid A transport via ABC system (periplasm)
   ATP [cytosol] + H2O [cytosol] + KDO(2)-lipid (A) [cytosol] → ADP [cytosol] + H+ [cytosol] + Phosphate [cytosol] + KDO(2)-lipid (A) [periplasm]
   Genes: THC_RS00085

40. Phosphoethanolamine transferase (c-C16:1)
   KDO(2)-lipid (A) + Phosphatidylethanolamine (dihexadec-9enoyl, n-C16:1) → 1,2-Diacyl-sn-glycerol (dihexadec-9-enoyl, n-C16:1) + Phosphoethanolamine KDO(2)-lipid (A)  (periplasm)

41. Phosphoethanolamine lipid A transport via vector (periplasm to extracellular)
   Phosphoethanolamine KDO(2)-lipid (A) [periplasm] → Phosphoethanolamine KDO(2)-lipid (A) [extracellular space]

42. Phosphoethanolamine transferase (c-C16:1)
   KDO(2)-lipid (A) + Phosphatidylethanolamine (dioctadec-11-enoyl, n-C18:1) → 1,2-Diacyl-sn-glycerol (dioctadec-11-enoyl, n-C18:1) + Phosphoethanolamine KDO(2)-lipid (A)  (periplasm)

43. Sedoheptulose 7-phosphate isomerase, EC 5.3.1.28
   Sedoheptulose 7-phosphate → D-Glycero-D-manno-heptose 7-phosphate  (cytosol)
   Genes: THC_RS07055

44. D-glycero-D-manno-heptose 7-phosphate kinase
   ATP + D-Glycero-D-manno-heptose 7-phosphate → ADP + D-Glycero-D-manno-heptose 1,7-bisphosphate + H+  (cytosol)
   Genes: rfaE1 or THC_RS03370 or rfaE2

45. D-glycero-D-manno-heptose 1,7-bisphosphate phosphatase
   D-Glycero-D-manno-heptose 1,7-bisphosphate + H2O → D-Glycero-D-manno-heptose 1-phosphate + Phosphate  (cytosol)
   Genes: THC_RS00780

46. D-glycero-D-manno-hepose 1-phosphate adenyltransferase, EC 2.7.7.70
   ATP + D-Glycero-D-manno-heptose 1-phosphate + H+ → ADP-D-glycero-D-manno-heptose + Diphosphate  (cytosol)
   Genes: rfaE1 or THC_RS03370 or rfaE2

47. ADP-D-glycero-D-manno-heptose epimerase, EC 5.1.3.20
   ADP-D-glycero-D-manno-heptose → ADP-L-glycero-D-manno-heptose  (cytosol)
   Genes: rfaD

48. UDP-N-acetylglucosamine 3-dehydrogenase, NAD-dependent
   Nicotinamide adenine dinucleotide + UDP-N-acetyl-D-glucosamine ⇌ H+ + Nicotinamide adenine dinucleotide - reduced + UDP-2-acetamido-2-deoxy-alpha-D-ribo-hexopyranos-3-ulose  (cytosol)
   Genes: THC_RS07670

49. UDP-2-acetamido-2-deoxy-alpha-D-ribo-hexopyranos-3-ulose 3-aminotransferase
   L-Glutamate + UDP-2-acetamido-2-deoxy-alpha-D-ribo-hexopyranos-3-ulose ⇌ 2-Oxoglutarate + UDP-2-N-acetylglucose-2,3-diamine  (cytosol)
   Genes: THC_RS07715

50. UDP-4''-ketopentose:UDP-4-amino-4-deoxy-L-arabinose aminotransferase, EC 2.6.1.87
   L-Glutamate + UDP-4-keto-pyranose ⇌ 2-Oxoglutarate + Uridine 5''-diphospho-{beta}-4-deoxy-4-amino-L-arabinose  (cytosol)

51. UDP-glucuronate C-4'' decarboxylase, EC 1.1.1.305
   Nicotinamide adenine dinucleotide + UDP-D-glucuronate → CO2 + Nicotinamide adenine dinucleotide - reduced + UDP-4-keto-pyranose  (cytosol)

52. Transport (cytoplasm to periplasm)
   Undecaprenyl phosphate-4-amino-4-deoxy-L-arabinose [cytosol] → Undecaprenyl phosphate-4-amino-4-deoxy-L-arabinose [periplasm]

Genes: rfaD, THC_RS00085, rfaE1, THC_RS03370, rfaE2, THC_RS00780, waaF, kdsB, WP_068512118.1, kdsA, THC_RS07725, WP_068515669.1, THC_RS02095, THC_RS07055, lpxK, lpxD, THC_RS07670, THC_RS07715, lpxA, acpP, lpxC